One subsystem of EMBL GEMs Pseudomonas pachastrellae JCM 12285, a genome-scale metabolic model of Pseudomonas pachastrellae JCM 12285: 6 reactions and 6 genes.
The model file names no subsystems; reactions are grouped by the subsystem or pathway that their identifiers have in BiGG, VMH, KEGG or MetaCyc, so a group may be only a fragment of its pathway.

reaction | equation | compartment | EC | gene rule | PMID
4-(2-Aminoethyl)-1,2-benzenediol:oxygen oxidoreductase(deaminating)(flavin-containing) | Dopamine + H2O + O2 -> 3,4-Dihydroxyphenylacetaldehyde + Hydrogen peroxide + Ammonium | periplasm | 1.4.99.4 | - | -
Allantoinase | Allantoin + H2O -> Allantoate + H+ | cytosol | 3.5.2.5 | puuE or allB | -
GLYCL 2 | CO2 + 5,10-Methylenetetrahydrofolate + NADH + Ammonium -> Glycine + NAD+ + 5,6,7,8-Tetrahydrofolate | cytosol | 2.1.2.10 | gcvT | -
Carboxylic acid dissociation | CO2 + H2O <-> Carbonic acid | cytosol | - | BM116_RS02810 | -
Ferredoxin-nitrate reductase | 2 H+ + Nitrate + 2 Reduced ferredoxin -> H2O + Nitrite + 2 Oxidized ferredoxin | cytosol | 1.7.7.2 | WP_083726256.1 | -
Ureidoglycolate hydrolase | 2 H+ + H2O + (-)-Ureidoglycolate -> CO2 + Glyoxylate + 2 Ammonium | cytosol | 3.5.3.19 | BM116_RS07895 | -

Subsystem: Nitrogen metabolism